Pathway: RNA degradation - Tunturiibacter empetritectus
KEGG pathway temp03018
Organism: Tunturiibacter empetritectus (Prokaryotes > Bacteria > Acidobacteriota > Tunturiibacter)
Genes are placed on KEGG's reference pathway by orthology. The organism may not use every step.
Only part of this genome's gene assignments is listed here.
Class: Genetic Information Processing > Folding, sorting and degradation

[Genes]
ppk1 (RBB75_01325): polyphosphate kinase [K00937; EC 2.7.4.1]
pnp (RBB75_18495): polyribonucleotide nucleotidyltransferase [K00962; EC 2.7.7.8]
eno (RBB75_18690): enolase 1/2/3 [K01689; EC 4.2.1.11]
rho (RBB75_00940): transcription termination factor Rho [K03628]
hfq (RBB75_02155): host factor-I protein [K03666]
dnaK (RBB75_01865): molecular chaperone DnaK [K04043]
hscA (RBB75_05760): molecular chaperone DnaK [K04043]
groL (RBB75_19615): chaperonin GroEL [K04077; EC 5.6.1.7]
RBB75_10760: DEAD/DEAH box helicase [K11927; EC 5.6.2.7]
